Teichoic acid biosynthesis - Microbacterium oxydans
KEGG pathway moy00552
Organism: Microbacterium oxydans (Prokaryotes > Bacteria > Actinomycetota > Microbacterium)
The steps and any description are KEGG's general ones. This genome's genes are matched to them by orthology.
Class: Metabolism > Glycan biosynthesis and metabolism

Reactions
* di-trans,poly-cis-Undecaprenyl diphosphate => di-trans,poly-cis-Undecaprenyl phosphate. di-trans,poly-cis-Undecaprenyl diphosphate + H2O <=> di-trans,poly-cis-Undecaprenyl phosphate + Orthophosphate (R05627, EC 3.6.1.27). Catalysed by undecaprenyl-diphosphatase: uppP (CVS54_01922).
* UDP-N-acetyl-D-glucosamine + di-trans,poly-cis-Undecaprenyl phosphate => N-Acetyl-alpha-D-glucosaminyl-diphospho-ditrans,octacis-undecaprenol. UDP-N-acetyl-D-glucosamine + di-trans,poly-cis-Undecaprenyl phosphate <=> N-Acetyl-alpha-D-glucosaminyl-diphospho-ditrans,octacis-undecaprenol + UMP (R12859, EC 2.7.8.33). Catalysed by UDP-GlcNAc:undecaprenyl-phosphate/decaprenyl-phosphate GlcNAc-1-phosphate transferase: wecA (CVS54_02237).
* CDP-glycerol + 4-O-[(2R)-1-Glycerophospho]-N-acetyl-beta-D-mannosaminyl-(1->4)-N-acetyl-alpha-D-glucosaminyl-diphospho-ditrans,octacis-undecaprenol => PolyGroP-WTA. n CDP-glycerol + 4-O-[(2R)-1-Glycerophospho]-N-acetyl-beta-D-mannosaminyl-(1->4)-N-acetyl-alpha-D-glucosaminyl-diphospho-ditrans,octacis-undecaprenol <=> n CMP + PolyGroP-WTA (R12861, EC 2.7.8.12). Catalysed by CDP-glycerol glycerophosphotransferase: tagF (CVS54_02422).
